RNA processing > organelle machinery > RNA modification > C-to-U RNA editing > PPR-type RNA editing factor activities > RNA editing factor (PPME)
Manihot esculenta, MapMan bin assignment (MapMan store resource 540)

Identifier: 16.6.2.2.4.58
Parent bin: RNA processing > organelle machinery > RNA modification > C-to-U RNA editing > PPR-type RNA editing factor activities

Genes assigned to this bin (1):
- LOC110617632 (pentatricopeptide repeat-containing protein At3g18020)
